A KEGG organism pathway
Organism: Carex rostrata (bottle sedge) (Eukaryotes > Plants > Monocots > Sedge family)
Derived from the reference map by orthology, which does not show that the pathway is active here.
Only part of this genome's gene assignments is listed here.

Reactions
beta-D-Glucose 6-phosphate => D-Glucono-1,5-lactone 6-phosphate. beta-D-Glucose 6-phosphate + NADP+ <=> D-Glucono-1,5-lactone 6-phosphate + NADPH + H+ (R02736, EC 1.1.1.363, 1.1.1.49). Catalysed by glucose-6-phosphate 1-dehydrogenase: 144566557.
beta-D-Glucose 6-phosphate => D-Glucono-1,5-lactone 6-phosphate. beta-D-Glucose 6-phosphate + NAD+ <=> D-Glucono-1,5-lactone 6-phosphate + NADH + H+ (R10907, EC 1.1.1.363). Catalysed by glucose-6-phosphate 1-dehydrogenase: 144566557.
D-Fructose 1,6-bisphosphate <=> D-Glyceraldehyde 3-phosphate. D-Fructose 1,6-bisphosphate <=> Glycerone phosphate + D-Glyceraldehyde 3-phosphate (R01068, EC 4.1.2.13). Catalysed by fructose-bisphosphate aldolase, class I: 144575415.
D-Ribose 5-phosphate <=> 5-Phospho-alpha-D-ribose 1-diphosphate. ATP + D-Ribose 5-phosphate <=> AMP + 5-Phospho-alpha-D-ribose 1-diphosphate (R01049, EC 2.7.6.1). Catalysed by ribose-phosphate pyrophosphokinase: 144572595.
D-Fructose 6-phosphate <=> D-Fructose 1,6-bisphosphate. Diphosphate + D-Fructose 6-phosphate <=> Orthophosphate + D-Fructose 1,6-bisphosphate (R00764, EC 2.7.1.90). Catalysed by diphosphate-dependent phosphofructokinase: 144560111, 144567977.
alpha-D-Ribose 1-phosphate <=> D-Ribose 5-phosphate (R01057, EC 5.4.2.2). Catalysed by phosphoglucomutase: PGM (144547676), 144564946.

This pathway is Pentose phosphate pathway - Carex rostrata (bottle sedge).
KEGG pathway crot00030
Class: Metabolism > Carbohydrate metabolism

Modules complete in this genome
PRPP biosynthesis, ribose-5P => PRPP (M00005)
